A KEGG organism pathway
Organism: Cellulosimicrobium cellulans (Prokaryotes > Bacteria > Actinomycetota > Cellulosimicrobium)
Projected from a reference pathway through KEGG orthologs, so not all of it need apply to this organism.

[Genes]
CBR64_01965: undecaprenyl-phosphate alpha-N-acetylglucosaminyl 1-phosphate transferase [K02851; EC 2.7.8.33, 2.7.8.35]

The pathway described above: O-Antigen repeat unit biosynthesis - Cellulosimicrobium cellulans
KEGG pathway cceu00542
Class: Metabolism > Glycan biosynthesis and metabolism
